A KEGG organism pathway
Organism: Lysobacter gummosus (Prokaryotes > Bacteria > other Gammaproteobacteria > Lysobacter)
Projected from a reference pathway through KEGG orthologs, so not all of it need apply to this organism.

## Reactions
Benzoyl phosphate => Benzoate. Benzoyl phosphate + H2O <=> Benzoate + Orthophosphate (R01421, EC 3.6.1.7). Catalysed by acylphosphatase: LG3211_3804.
Benzamide => Benzoate. Benzamide + H2O <=> Benzoate + Ammonia (R05590, EC 3.5.1.4). Catalysed by amidase: LG3211_1915, pam (LG3211_3733).

This pathway is Aminobenzoate degradation - Lysobacter gummosus.
KEGG pathway lgu00627
Class: Metabolism > Xenobiotics biodegradation and metabolism
